A KEGG organism pathway
Organism: Hylemonella gracilis (Prokaryotes > Bacteria > Betaproteobacteria > Hylemonella)
The steps and any description are KEGG's general ones. This genome's genes are matched to them by orthology.

[Reactions]
* L-Tyrosine <=> 3-(4-Hydroxyphenyl)pyruvate. L-Tyrosine + 2-Oxoglutarate <=> 3-(4-Hydroxyphenyl)pyruvate + L-Glutamate (R00734, EC 2.6.1.57, 2.6.1.9). Catalysed by histidinol-phosphate aminotransferase: DW355_03220, DW355_08190, DW355_11875; aromatic-amino-acid transaminase: DW355_11510.
* Prephenate => 3-(4-Hydroxyphenyl)pyruvate. Prephenate + NAD+ <=> 3-(4-Hydroxyphenyl)pyruvate + CO2 + NADH + H+ (R01728, EC 1.3.1.12). Catalysed by prephenate dehydrogenase: DW355_15075.

The pathway described above: Novobiocin biosynthesis - Hylemonella gracilis
KEGG pathway hgr00401
Class: Metabolism > Biosynthesis of other secondary metabolites
